One subsystem of EMBL GEMs Sphingomonas azotifigens NBRC 15497, a genome-scale metabolic model of Sphingomonas azotifigens NBRC 15497: 3 reactions and 3 genes.
The model file names no subsystems; reactions are grouped by the subsystem or pathway that their identifiers have in BiGG, VMH, KEGG or MetaCyc, so a group may be only a fragment of its pathway.

reaction | equation | compartment | EC | gene rule | PMID
Glycerate kinase | ATP + (R)-Glycerate → 3-Phospho-D-glycerate + ADP + H+ | cytosol | 2.7.1.31 | WP_084583220.1 | -
Glycolate dehydrogenase (NAD) | Glyoxylate + H+ + NADH → Glycolate + NAD+ | cytosol | 1.1.1.79 | WP_084583094.1 or WP_084583219.1 | -
Glycolate dehydrogenase (NADP) | Glyoxylate + H+ + NADPH → Glycolate + NADP+ | cytosol | 1.1.1.79 | WP_084583094.1 or WP_084583219.1 | -

Subsystem: Glyoxylate Metabolism